Tricarboxylic acid cycle in Candidatus Planktophila limnetica

Class: Carbohydrate metabolism. Proteins placed by automatic annotation (unreviewed entries).

Sub-pathway: isocitrate from oxaloacetate
Step 2 of 2: aconitate hydratase (EC 4.2.1.3). Genes: PHILAsVB114_02765 (A0A249LF70)
  citrate = D-threo-isocitrate [RHEA:10336]

Sub-pathway: succinyl-CoA from 2-oxoglutarate (dehydrogenase route)
Step 1 of 1: dihydrolipoyllysine-residue succinyltransferase (EC 2.3.1.61); oxoglutarate dehydrogenase (succinyl-transferring) (EC 1.2.4.2). Genes: kgd (PHILAsVB114_06035, A0A249LGV2)
  N(6)-[(R)-dihydrolipoyl]-L-lysyl-[protein] + succinyl-CoA = N(6)-[(R)-S(8)-succinyldihydrolipoyl]-L-lysyl-[protein] + CoA [RHEA:15213]
  N(6)-[(R)-lipoyl]-L-lysyl-[protein] + 2-oxoglutarate + H(+) = N(6)-[(R)-S(8)-succinyldihydrolipoyl]-L-lysyl-[protein] + CO2 [RHEA:12188]

Sub-pathway: succinate from succinyl-CoA (ligase route)
Step 1 of 1: succinate--CoA ligase (ADP-forming) (EC 6.2.1.5); succinate--CoA ligase (GDP-forming) (EC 6.2.1.4). Genes: sucC (PHILAsVB114_01495, A0A249LEJ2), sucD (PHILAsVB114_01500, A0A249LEP7)
  succinate + ATP + CoA = succinyl-CoA + ADP + phosphate [RHEA:17661]
  GTP + succinate + CoA = succinyl-CoA + GDP + phosphate [RHEA:22120]

Not placed at a step:
Other members. Genes: PHILAsVB114_00825 (A0A249LDU1)
